# O-Antigen repeat unit biosynthesis - Clavibacter zhangzhiyongii
KEGG pathway czh00542
Organism: Clavibacter zhangzhiyongii (Prokaryotes > Bacteria > Actinomycetota > Clavibacter)
The steps and any description are KEGG's general ones. This genome's genes are matched to them by orthology.
Class: Metabolism > Glycan biosynthesis and metabolism

Genes
- H9X71_05440: undecaprenyl/decaprenyl-phosphate alpha-N-acetylglucosaminyl 1-phosphate transferase [K02851; EC 2.7.8.33, 2.7.8.35]
